Ribose Degradation (SMP0335370, PW341105)

Organism: Pseudoflavonifractor capillosus ATCC 29799
Category: Metabolite Pathway / Metabolic
Propagated by homology from SMP0002114

Description
Escherichia coli can utilize the monosaccharide D-ribose as the sole source of carbon and energy for the cell. A high-affinity ABC transport system transports D-ribose into the cell as unphosphorylated beta-D-ribopyranose. Ribose pyranase converts between the furanose and pyranose forms of beta-D-ribose. D-ribofuranose converts between the alpha and beta anomers quickly and spontaneously. Ribokinase converts D-ribose to the pentose phosphate pathway intermediate, D-ribose 5-phosphate, which can enter the central metabolism pathways to meet the cells needs.

Compounds and other labels in the diagram
Adenosine diphosphate; Adenosine triphosphate; Amino acid; D-Ribose; D-Ribose 5-phosphate; Hydrogen Ion; Phosphate; Protein; Water; β-D-ribofuranose; β-D-Ribopyranose

Reactions among these elements
1. β-D-ribofuranose <=> D-Ribose
2. D-Ribose + Adenosine triphosphate => D-Ribose 5-phosphate + Adenosine diphosphate; enzyme: Ribokinase, ribokinase